A KEGG organism pathway
Organism: Parabacteroides faecis (Prokaryotes > Bacteria > Bacteroidota > Parabacteroides)
The steps and any description are KEGG's general ones. This genome's genes are matched to them by orthology.

## Reaction sequence 1 (genes listed for only part of it)
Step 1: UDP-N-acetyl-alpha-D-glucosamine => UDP-3-O-(3-hydroxytetradecanoyl)-N-acetylglucosamine. (3R)-3-Hydroxytetradecanoyl-[acyl-carrier protein] + UDP-N-acetyl-alpha-D-glucosamine <=> Acyl-carrier protein + UDP-3-O-(3-hydroxytetradecanoyl)-N-acetylglucosamine (R04567, EC 2.3.1.129). Catalysed by UDP-N-acetylglucosamine acyltransferase: lpxA (NXY11_00655).
Step 2: UDP-3-O-(3-hydroxytetradecanoyl)-N-acetylglucosamine => UDP-3-O-(3-hydroxytetradecanoyl)-D-glucosamine. UDP-3-O-(3-hydroxytetradecanoyl)-N-acetylglucosamine + H2O <=> UDP-3-O-(3-hydroxytetradecanoyl)-D-glucosamine + Acetate (R04587, EC 3.5.1.108). Catalysed by UDP-3-O-[3-hydroxymyristoyl] N-acetylglucosamine deacetylase / 3-hydroxyacyl-[acyl-carrier-protein] dehydratase: NXY11_00660.
Step 3: UDP-3-O-(3-hydroxytetradecanoyl)-D-glucosamine => UDP-2,3-bis(3-hydroxytetradecanoyl)glucosamine. UDP-3-O-(3-hydroxytetradecanoyl)-D-glucosamine + (3R)-3-Hydroxytetradecanoyl-[acyl-carrier protein] <=> UDP-2,3-bis(3-hydroxytetradecanoyl)glucosamine + Acyl-carrier protein (R04550, EC 2.3.1.191). Catalysed by UDP-3-O-[3-hydroxymyristoyl] glucosamine N-acyltransferase: lpxD (NXY11_00665).
Step 4: UDP-2,3-bis(3-hydroxytetradecanoyl)glucosamine => Lipid X. UDP-2,3-bis(3-hydroxytetradecanoyl)glucosamine + H2O <=> UMP + Lipid X (R04549, EC 3.6.1.54). Catalysed by UDP-2,3-diacylglucosamine hydrolase: NXY11_23670.
Step 5: UDP-2,3-bis(3-hydroxytetradecanoyl)glucosamine + Lipid X => Lipid A disaccharide. UDP-2,3-bis(3-hydroxytetradecanoyl)glucosamine + Lipid X <=> UDP + Lipid A disaccharide (R04606, EC 2.4.1.182). Catalysed by lipid-A-disaccharide synthase: lpxB (NXY11_24350).
Step 6: Lipid A disaccharide => 2,3,2'3'-Tetrakis(3-hydroxytetradecanoyl)-D-glucosaminyl-1,6-beta-D-glucosamine 1,4'-bisphosphate. ATP + Lipid A disaccharide <=> ADP + 2,3,2'3'-Tetrakis(3-hydroxytetradecanoyl)-D-glucosaminyl-1,6-beta-D-glucosamine 1,4'-bisphosphate (R04657, EC 2.7.1.130). Catalysed by tetraacyldisaccharide 4'-kinase: lpxK (NXY11_00825).
Step 7: 2,3,2'3'-Tetrakis(3-hydroxytetradecanoyl)-D-glucosaminyl-1,6-beta-D-glucosamine 1,4'-bisphosphate => 3-Deoxy-D-manno-octulosonyl-lipid IV(A). 2,3,2'3'-Tetrakis(3-hydroxytetradecanoyl)-D-glucosaminyl-1,6-beta-D-glucosamine 1,4'-bisphosphate + CMP-3-deoxy-D-manno-octulosonate <=> 3-Deoxy-D-manno-octulosonyl-lipid IV(A) + CMP (R04658, EC 2.4.99.12). Catalysed by 3-deoxy-D-manno-octulosonic-acid transferase: NXY11_26575.
Step 8: 3-Deoxy-D-manno-octulosonyl-lipid IV(A) => KDO2-lipid IVA. 3-Deoxy-D-manno-octulosonyl-lipid IV(A) + CMP-3-deoxy-D-manno-octulosonate <=> KDO2-lipid IVA + CMP (R05074, EC 2.4.99.13). Catalysed by 3-deoxy-D-manno-octulosonic-acid transferase: NXY11_26575.
Step 9: KDO2-lipid IVA => Lauroyl-KDO2-lipid IV(A). Dodecanoyl-[acyl-carrier protein] + KDO2-lipid IVA <=> Lauroyl-KDO2-lipid IV(A) + Acyl-carrier protein (R05146, EC 2.3.1.241). Catalysed by Kdo2-lipid IVA lauroyltransferase/acyltransferase: NXY11_00100.
Step 10: Lauroyl-KDO2-lipid IV(A) => KDO2-lipid A. Reaction R05075. No gene is listed for this step.

## Further reactions
- D-Arabinose 5-phosphate => 3-Deoxy-D-manno-octulosonate 8-phosphate. 3-Deoxy-D-manno-octulosonate 8-phosphate + Orthophosphate <=> Phosphoenolpyruvate + D-Arabinose 5-phosphate + H2O (R03254, EC 2.5.1.55). Catalysed by 2-dehydro-3-deoxyphosphooctonate aldolase (KDO 8-P synthase): kdsA (NXY11_03915).
- 3-Deoxy-D-manno-octulosonate 8-phosphate => 3-Deoxy-D-manno-octulosonate. 3-Deoxy-D-manno-octulosonate 8-phosphate + H2O <=> 3-Deoxy-D-manno-octulosonate + Orthophosphate (R03350, EC 3.1.3.45). Catalysed by 3-deoxy-D-manno-octulosonate 8-phosphate phosphatase (KDO 8-P phosphatase): NXY11_02615.
- 3-Deoxy-D-manno-octulosonate => CMP-3-deoxy-D-manno-octulosonate. CTP + 3-Deoxy-D-manno-octulosonate <=> Diphosphate + CMP-3-deoxy-D-manno-octulosonate (R03351, EC 2.7.7.38). Catalysed by 3-deoxy-manno-octulosonate cytidylyltransferase (CMP-KDO synthetase): kdsB (NXY11_02130).
- Sedoheptulose 7-phosphate <=> D-glycero-beta-D-manno-Heptose 7-phosphate (R05645, EC 5.3.1.28). Catalysed by D-sedoheptulose 7-phosphate isomerase: NXY11_10565, NXY11_05385.
- D-glycero-beta-D-manno-Heptose 7-phosphate => D-glycero-beta-D-manno-Heptose 1,7-bisphosphate. ATP + D-glycero-beta-D-manno-Heptose 7-phosphate <=> ADP + D-glycero-beta-D-manno-Heptose 1,7-bisphosphate (R05646, EC 2.7.1.167). Catalysed by D-beta-D-heptose 7-phosphate kinase / D-beta-D-heptose 1-phosphate adenosyltransferase: rfaE2 (NXY11_10555).
- D-glycero-beta-D-manno-Heptose 1,7-bisphosphate => D-glycero-beta-D-manno-Heptose 1-phosphate. D-glycero-beta-D-manno-Heptose 1,7-bisphosphate + H2O <=> D-glycero-beta-D-manno-Heptose 1-phosphate + Orthophosphate (R05647, EC 3.1.3.82). Catalysed by D-glycero-D-manno-heptose 1,7-bisphosphate phosphatase: NXY11_10560.
- D-glycero-beta-D-manno-Heptose 1-phosphate => ADP-D-glycero-beta-D-manno-heptose. ATP + D-glycero-beta-D-manno-Heptose 1-phosphate <=> Diphosphate + ADP-D-glycero-beta-D-manno-heptose (R05644, EC 2.7.7.70). Catalysed by D-beta-D-heptose 7-phosphate kinase / D-beta-D-heptose 1-phosphate adenosyltransferase: rfaE2.
- Sedoheptulose 7-phosphate <=> D-glycero-alpha-D-manno-Heptose 7-phosphate (R09769, EC 5.3.1.28). Catalysed by D-sedoheptulose 7-phosphate isomerase: NXY11_10565, NXY11_05385.
- D-glycero-alpha-D-manno-Heptose 1,7-bisphosphate => D-glycero-alpha-D-manno-Heptose 1-phosphate. D-glycero-alpha-D-manno-Heptose 1,7-bisphosphate + H2O <=> D-glycero-alpha-D-manno-Heptose 1-phosphate + Orthophosphate (R09771, EC 3.1.3.83). Catalysed by D-glycero-D-manno-heptose 1,7-bisphosphate phosphatase: NXY11_10560.
- Octadecanoyl-[acyl-carrier protein] + H. pylori KDO2-lipid IVA <=> Stearoyl-KDO2-lipid IVA + Acyl-carrier protein (R12193, EC 2.3.1.-). Catalysed by Kdo2-lipid IVA lauroyltransferase/acyltransferase: NXY11_00100.
- D-Arabinose 5-phosphate <=> D-Ribulose 5-phosphate (R01530, EC 5.3.1.13). Catalysed by arabinose-5-phosphate isomerase: NXY11_20655.
- 3-Deoxy-D-manno-octulosonyl-lipid IV(A) + CMP-3-deoxy-D-manno-octulosonate <=> Di[3-deoxy-D-manno-octulosonyl]-lipid IV(A) + CMP (R06285, EC 2.4.99.13). Catalysed by 3-deoxy-D-manno-octulosonic-acid transferase: NXY11_26575.

This pathway is Lipopolysaccharide biosynthesis - Parabacteroides faecis.
KEGG pathway pfai00540
Class: Metabolism > Glycan biosynthesis and metabolism
